Organism: Gemmatimonas aurantiaca T-27, genome GCF_000010305.1 (Other_Bacteria); 11 of 14 orthologous groups of one pathway present.

- GlnS, Glutamyl-tRNA synthetase (COG0008; EC 6.1.1.17): GAU_RS06420 (WP_041265324.1, 486 aa), GAU_RS10630 (WP_083765587.1, 319 aa), GAU_RS13820 (WP_015894501.1, 568 aa)
- HemA, Glutamyl-tRNA reductase (COG0373; EC 1.2.1.70): GAU_RS14280 (WP_015894593.1, 395 aa)
- HemL, Glutamate-1-semialdehyde aminotransferase (COG0001; EC 5.4.3.8): GAU_RS05990 (WP_012682664.1, 435 aa), GAU_RS10465 (WP_012683529.1, 411 aa)
- HemB, Delta-aminolevulinic acid dehydratase (porphobilinogen synthase) (COG0113; EC 4.2.1.24): GAU_RS13330 (WP_231847926.1, 333 aa)
- HemC, Porphobilinogen deaminase (COG0181; EC 2.5.1.61): GAU_RS13335 (WP_015894405.1, 309 aa)
- HemD, Uroporphyrinogen-III synthase (COG1587; EC 4.2.1.75): GAU_RS13340 (WP_156799032.1, 273 aa)
- HemE, Uroporphyrinogen-III decarboxylase (COG0407; EC 4.1.1.37): GAU_RS05800 (WP_012682626.1, 351 aa)
- HemF, Coproporphyrinogen III oxidase, oxygen-dependent (COG0408; EC 1.3.3.3): GAU_RS05795 (WP_012682625.1, 320 aa)
- HemN, Coproporphyrinogen III oxidase, SAM-dependent (COG0635; EC 1.3.98.3): GAU_RS09750 (WP_012683389.1, 400 aa), GAU_RS19620 (WP_015895657.1, 483 aa)
- HemJ, Protoporphyrinogen oxidase HemJ (COG1981; EC 1.3.99.-): GAU_RS19625 (WP_015895658.1, 145 aa)
- HemH, Protoheme ferro-lyase (ferrochelatase) (COG0276; EC 4.99.1.1): GAU_RS14285 (WP_015894594.1, 396 aa)
Not found in this genome: FldA (COG0716), HemY (COG1232), CysG2 (COG1648)

Pathway or system: Heme biosynthesis.
